Organism: Chenopodium quinoa
Source: MapMan bin assignment (MapMan store resource 546)

Genes assigned to this bin (4):
aur62008422-ra, aur62021673-ra, aur62027526-ra, aur62030224-ra

MapMan bin: Protein translocation > chloroplast > inner envelope TIC translocation system > AAA-ATPase motor complex > malate dehydrogenase component
Identifier: 23.1.3.4.3
Parent bin: Protein translocation > chloroplast > inner envelope TIC translocation system > AAA-ATPase motor complex
